IMP biosynthesis via salvage pathway in Ferroacidibacillus organovorans

Class: Purine metabolism. Proteins placed by automatic annotation (unreviewed entries).

Sub-pathway: IMP from hypoxanthine
Step 1 of 1: hypoxanthine phosphoribosyltransferase (EC 2.4.2.8). Genes: B2M26_14255 (A0A162UQT2)
  IMP + diphosphate = hypoxanthine + 5-phospho-alpha-D-ribose 1-diphosphate [RHEA:17973]
  GMP + diphosphate = guanine + 5-phospho-alpha-D-ribose 1-diphosphate [RHEA:25424]
Step 1 of 1: hypoxanthine phosphoribosyltransferase (EC 2.4.2.8). Genes: ATW55_00785 (A0A101XRY1)
  GMP + diphosphate = guanine + 5-phospho-alpha-D-ribose 1-diphosphate [RHEA:25424]
  IMP + diphosphate = hypoxanthine + 5-phospho-alpha-D-ribose 1-diphosphate [RHEA:17973]
